EMBL GEMs Leuconostoc kimchii IMSNU 11154: genome-scale metabolic model of Leuconostoc kimchii IMSNU 11154
Built automatically with CarveMe from the RefSeq genome (Machado et al. 2018, PMID 30192979).

The model has 1073 reactions, 807 metabolites and 496 genes. Metabolites by compartment: cytosol 599, extracellular space 127, periplasm 81.
The model file names no subsystems; reactions are grouped by the subsystem or pathway that their identifiers have in BiGG, VMH, KEGG or MetaCyc, so a group may be only a fragment of its pathway.

Subsystems (reactions, genes):
- Exchange and demand reactions: 126, 0
- Cell Envelope Biosynthesis: 109, 30
- Transport: 72, 76
- Cofactor and Prosthetic Group Biosynthesis: 69, 55
- Nucleotide Salvage Pathway: 68, 36
- Alternate Carbon Metabolism: 57, 43
- Glycerophospholipid metabolism: 55, 9
- Transport, Inner Membrane: 51, 34
- Transport, extracellular: 39, 23
- Transport, Outer Membrane Porin: 27, 2
- Methionine Metabolism: 22, 12
- Arginine and proline metabolism: 21, 14
- Purine and Pyrimidine Biosynthesis: 20, 20
- Inorganic Ion Transport and Metabolism: 20, 9
- Tyrosine, Tryptophan, and Phenylalanine Metabolism: 19, 19
- Glycolysis / Gluconeogenesis: 17, 22
- Amino acids and related molecules: 16, 15
- Threonine and Lysine Metabolism: 13, 13
- Valine, leucine, and isoleucine metabolism: 12, 7
- Reactions with no subsystem: 12, 9
- Folate Metabolism: 12, 8
- Histidine metabolism: 11, 13
- Membrane Lipid Metabolism: 10, 10
- Carbohydrates and related molecules: 10, 7
- Pentose phosphate pathway: 10, 9
- Membrane Metabolism: 9, 0
- Pyruvate metabolism: 8, 10
- Nucleotides and nucleic acids: 8, 6
- Cysteine Metabolism: 8, 6
- Oxidative Phosphorylation: 8, 11
- Glycine and Serine Metabolism: 7, 9
- Butanoate metabolism: 6, 4
- Lysine metabolism: 6, 3
- Sterol Biosynthesis: 6, 3
- Alanine and Aspartate Metabolism: 5, 5
- Murein Recycling: 4, 1
- Citric Acid Cycle: 4, 5
- Purine metabolism: 4, 3
- Vitamins and Cofactor Biosynthesis: 4, 2
- Sulfur metabolism: 4, 0
- Transport, Outer Membrane: 3, 1
- Membrane bioenergetics: 3, 4
- Pyrimidine metabolism: 3, 2
- Fatty Acid Metabolism: 3, 0
- Glyoxylate Metabolism: 3, 2
- ATP-driven transport: 3, 6
- Murein Biosynthesis: 3, 3
- Anaplerotic Reactions: 3, 4
- Nucleotide Metabolism: 2, 2
- Thiamine metabolism: 2, 2
- Glycerolipid metabolism: 2, 2
- Methylglyoxal Metabolism: 2, 2
- Starch and sucrose metabolism: 2, 3
- Aromatic Compound degradation: 2, 0
- Lipid & Cell Wall Metabolism: 2, 1
- Folate biosynthesis: 2, 3
- Riboflavin metabolism: 2, 1
- Fructose and mannose metabolism: 2, 2
- Glyoxylate and dicarboxylate metabolism: 2, 0
- Mannitol Metabolism: 2, 1
- Biomass and maintenance functions: 2, 3
- Amino Acid Metabolism: 2, 2
- Gluconeogenesis: 2, 1
- Glycine, serine, alanine, and threonine metabolism: 2, 1
- Ubiquinone and other terpenoid-quinone biosynthesis: 1, 1
- Carbohydrate Metabolism: 1, 1
- Pyruvate Met: 1, 1
- Nucleotides: 1, 1
- Purine metabolism (De novo): 1, 2
- Phenylalanine, tyrosine and tryptophan biosynthesis: 1, 2
- Cellulose Metabolism: 1, 0
- Secondary transporters: 1, 0
- Fatty acid synthesis: 1, 0
- Phosphate and sulfur: 1, 0
- Energy Metabolism: 1, 0
- Galactose metabolism: 1, 1
- Glycine, serine and threonine metabolism: 1, 0
- One carbon pool by folate: 1, 0
- Glutamate metabolism: 1, 1
- Putative Transporters: 1, 0
- Glutathione metabolism: 1, 1
- Nicotinate and nicotinamide metabolism: 1, 1
- Other: 1, 0
- NAD Metabolism: 1, 1
- TCA cycle: 1, 2
- Respiration: 1, 1
- Pyridoxine Metabolism: 1, 0
- Raffinose Metabolism: 1, 2
- Alternate Carbon source: 1, 1
- Glycogen and sucrose metabolism: 1, 0
- Lipopolysaccharide biosynthesis: 1, 1
- Cofactor and Prosthetic Group Metabolism: 1, 4

Biomass reaction Biomass reaction: 0.000215957 10-Formyltetrahydrofolate + 0.497466 L-Alanine + 0.000215957 S-Adenosyl-L-methionine + 0.286451 L-Arginine + 0.233442 L-Asparagine + 0.233442 L-Aspartate + 52.4155 ATP + 0.00504062 Calcium + 0.00504062 Chloride + 0.000557809 Coenzyme A + 9.68419e-05 Co2+ + 0.129292 CTP + 0.000686609 Cu2+ + 0.0886878 L-Cysteine + 0.0253397 DATP + 0.0261638 DCTP + 0.0261638 DGTP + 0.0253397 DTTP + 0.000215957 Flavin adenine dinucleotide oxidized + 0.00650293 Fe2+ + 0.00756142 Fe3+ + 0.254849 L-Glutamine + 0.254849 L-Glutamate + 0.59329 Glycine + 0.208303 GTP + 47.0666 H2O + 0.0917461 L-Histidine + 0.281354 L-Isoleucine + 0.189029 Potassium + 0.436303 L-Leucine + 0.332324 L-Lysine + 0.148832 L-Methionine + 0.00840103 Magnesium + 0.000215957 5,10-Methylenetetrahydrofolate + 0.000669178 Mn2+ + 9.68419e-05 Menaquinol 8 + 0.00177318 Nicotinamide adenine dinucleotide + 0.000432883 Nicotinamide adenine dinucleotide phosphate + 0.179414 L-Phenylalanine + 0.214074 L-Proline + 0.000215957 Pyridoxal 5'-phosphate + 0.000215957 Riboflavin + 0.208977 L-Serine + 0.004201 Sulfate + 0.000215957 5,6,7,8-Tetrahydrofolate + 0.000215957 Thiamine diphosphate + 0.245675 L-Threonine + 0.0550478 L-Tryptophan + 0.133541 L-Tyrosine + 0.0968419 Undecaprenyl-diphospho-N-acetylmuramoyl-(N-acetylglucosamine)-L-ala-D-glu-meso-2,6-diaminopimeloyl-D-ala-D-ala + 0.139553 UTP + 0.409798 L-Valine + 0.000330231 Zinc => 52.2462 ADP + 52.2462 H+ + 52.242 Phosphate + 0.749462 Diphosphate